Tetrahydrobiopterin biosynthesis in Toxoplasma gondii

Class: Cofactor biosynthesis. Proteins placed by automatic annotation (unreviewed entries).

Other members. Genes: TGRH88_017360 (A0A7J6KD71)
